A KEGG organism pathway
Organism: Temnothorax longispinosus (Eukaryotes > Animals > Insects > Hymenoptera)
Genes are placed on KEGG's reference pathway by orthology. The organism may not use every step.
Only part of this genome's gene assignments is listed here.

[Reaction sequence 1]
Step 1: (Glc)3 (GlcNAc)2 (Man)9 (Asn)1 => (Glc)2 (GlcNAc)2 (Man)9 (Asn)1. H2O + G00009 <=> beta-D-Glucose + G00171 (R05979, EC 3.2.1.106). Catalysed by mannosyl-oligosaccharide glucosidase: Gcs1 (139822972).
Step 2: (Glc)2 (GlcNAc)2 (Man)9 (Asn)1 => (Glc)1 (GlcNAc)2 (Man)9 (Asn)1. H2O + G00171 <=> D-Glucose + G00010 (R05980, EC 3.2.1.207). Catalysed by mannosyl-oligosaccharide alpha-1,3-glucosidase: Gcs2alpha (139824599).
Step 3: (Glc)1 (GlcNAc)2 (Man)9 (Asn)1 => (GlcNAc)2 (Man)9 (Asn)1. H2O + G00010 <=> D-Glucose + G00011 (R05981, EC 3.2.1.207). Catalysed by mannosyl-oligosaccharide alpha-1,3-glucosidase: Gcs2alpha.
Step 4: (GlcNAc)2 (Man)9 (Asn)1 => (GlcNAc)2 (Man)8 (Asn)1. H2O + G00011 <=> D-Mannose + G10694 (R06722, EC 3.2.1.209). Catalysed by endoplasmic reticulum Man9GlcNAc2 1,2-alpha-mannosidase: Alpha-man-ib (139820999).
Step 5: (GlcNAc)2 (Man)8 (Asn)1 => (GlcNAc)2 (Man)5 (Asn)1. G10694 + 3 H2O <=> G00012 + 3 D-Mannose (R12479, EC 3.2.1.113). Catalysed by mannosyl-oligosaccharide alpha-1,2-mannosidase: 139809319, 139810478.

[Reaction sequence 2]
Step 1: Dolichyl phosphate => N-Acetyl-D-glucosaminyldiphosphodolichol. UDP-N-acetyl-alpha-D-glucosamine + Dolichyl phosphate <=> UMP + N-Acetyl-D-glucosaminyldiphosphodolichol (R05969, EC 2.7.8.15). Catalysed by UDP-N-acetylglucosamine--dolichyl-phosphate N-acetylglucosaminephosphotransferase: Alg7 (139818050).
Step 2: N-Acetyl-D-glucosaminyldiphosphodolichol => N,N'-Chitobiosyldiphosphodolichol. UDP-N-acetyl-D-glucosamine + N-Acetyl-D-glucosaminyldiphosphodolichol <=> UDP + N,N'-Chitobiosyldiphosphodolichol (R05970, EC 2.4.1.141). Catalysed by beta-1,4-N-acetylglucosaminyltransferase: Alg13 (139810717).
Step 3: N,N'-Chitobiosyldiphosphodolichol => (GlcNAc)2 (Man)1 (PP-Dol)1. GDP-D-mannose + N,N'-Chitobiosyldiphosphodolichol <=> GDP + G00003 (R05972, EC 2.4.1.142). Catalysed by beta-1,4-mannosyltransferase: 139823118.
Step 4: (GlcNAc)2 (Man)1 (PP-Dol)1 => (GlcNAc)2 (Man)2 (PP-Dol)1. GDP-D-mannose + G00003 <=> GDP + G00004 (R05973, EC 2.4.1.132). Catalysed by alpha-1,3/alpha-1,6-mannosyltransferase: Alg2 (139812921).
Step 5: (GlcNAc)2 (Man)2 (PP-Dol)1 => (GlcNAc)2 (Man)3 (PP-Dol)1. GDP-D-mannose + G00004 <=> GDP + G00005 (R06238, EC 2.4.1.257). Catalysed by alpha-1,3/alpha-1,6-mannosyltransferase: Alg2.
Step 6: (GlcNAc)2 (Man)3 (PP-Dol)1 => (GlcNAc)2 (Man)4 (PP-Dol)1. G00005 + GDP-D-mannose <=> G10526 + GDP (R06127, EC 2.4.1.131). Catalysed by alpha-1,2-mannosyltransferase: Alg11 (139812382).
Step 7: (GlcNAc)2 (Man)4 (PP-Dol)1 => (GlcNAc)2 (Man)5 (PP-Dol)1. G10526 + GDP-D-mannose <=> G00006 + GDP (R06128, EC 2.4.1.131). Catalysed by alpha-1,2-mannosyltransferase: Alg11.
Step 8: (GlcNAc)2 (Man)5 (PP-Dol)1 => (GlcNAc)2 (Man)6 (PP-Dol)1. Dolichyl phosphate D-mannose + G00006 <=> Dolichyl phosphate + G10595 (R06258, EC 2.4.1.258). Catalysed by alpha-1,3-mannosyltransferase: Alg3 (139814536).
Step 9: (GlcNAc)2 (Man)6 (PP-Dol)1 => (GlcNAc)2 (Man)7 (PP-Dol)1. Dolichyl phosphate D-mannose + G10595 <=> Dolichyl phosphate + G10596 (R06259, EC 2.4.1.259). Catalysed by alpha-1,2-mannosyltransferase: Alg9 (139819898).
Step 10: (GlcNAc)2 (Man)7 (PP-Dol)1 => (GlcNAc)2 (Man)8 (PP-Dol)1. Dolichyl phosphate D-mannose + G10596 <=> Dolichyl phosphate + G10597 (R06260, EC 2.4.1.260). Catalysed by alpha-1,6-mannosyltransferase: Alg12 (139810646).
Step 11: (GlcNAc)2 (Man)8 (PP-Dol)1 => (GlcNAc)2 (Man)9 (PP-Dol)1. Dolichyl phosphate D-mannose + G10597 <=> Dolichyl phosphate + G00007 (R06261, EC 2.4.1.261). Catalysed by alpha-1,2-mannosyltransferase: Alg9.
Step 12: From the substrate of step 1: Dolichyl phosphate => Dolichyl beta-D-glucosyl phosphate. UDP-glucose + Dolichyl phosphate <=> UDP + Dolichyl beta-D-glucosyl phosphate (R01005, EC 2.4.1.117). Catalysed by dolichyl-phosphate beta-glucosyltransferase: Wol (139818416).
Step 13: Dolichyl beta-D-glucosyl phosphate + (GlcNAc)2 (Man)9 (PP-Dol)1 => (Glc)1 (GlcNAc)2 (Man)9 (PP-Dol)1. Dolichyl D-glucosyl phosphate + G00007 <=> Dolichyl phosphate + G10598 (R06262, EC 2.4.1.267). Catalysed by alpha-1,3-glucosyltransferase: 139819082.
Step 14: (Glc)1 (GlcNAc)2 (Man)9 (PP-Dol)1 => (Glc)2 (GlcNAc)2 (Man)9 (PP-Dol)1. Dolichyl D-glucosyl phosphate + G10598 <=> Dolichyl phosphate + G10599 (R06263, EC 2.4.1.265). Catalysed by alpha-1,3-glucosyltransferase: Xit (139819644).
Step 15: (Glc)2 (GlcNAc)2 (Man)9 (PP-Dol)1 => (Glc)3 (GlcNAc)2 (Man)9 (PP-Dol)1. Dolichyl D-glucosyl phosphate + G10599 <=> Dolichyl phosphate + G00008 (R06264, EC 2.4.1.256). Catalysed by alpha-1,2-glucosyltransferase: Alg10 (139816343).

[Reaction sequence 3 (genes listed for only part of it)]
Step 1: (GlcNAc)3 (Man)5 (Asn)1 => (GlcNAc)3 (Man)3 (Asn)1. G00013 + 2 H2O <=> G00014 + 2 alpha-D-Mannose (R05984, EC 3.2.1.114). Catalysed by alpha-mannosidase II: Alpha-man-iia (139822588).
Step 2: (GlcNAc)3 (Man)3 (Asn)1 => (GlcNAc)4 (Man)3 (Asn)1. UDP-N-acetyl-D-glucosamine + G00014 <=> UDP + G00015 (R05985, EC 2.4.1.143). Catalysed by alpha-1,6-mannosyl-glycoprotein beta-1,2-N-acetylglucosaminyltransferase: Mgat2 (139812536).
Step 3: (GlcNAc)4 (Man)3 (Asn)1 => (GlcNAc)5 (Man)3 (Asn)1. UDP-N-acetyl-D-glucosamine + G00015 <=> UDP + G00019 (R05986, EC 2.4.1.144). Catalysed by beta-1,4-mannosyl-glycoprotein beta-1,4-N-acetylglucosaminyltransferase: Mgat3 (139818049).
Step 4: From the product of step 2: (GlcNAc)4 (Man)3 (Asn)1 => (GlcNAc)5 (Man)3 (Asn)1. UDP-N-acetyl-D-glucosamine + G00015 <=> UDP + G00020 (R05987, EC 2.4.1.145). Catalysed by alpha-1,3-mannosylglycoprotein beta-1,4-N-acetylglucosaminyltransferase A/B: Mgat4a (139822014).
Step 5: (GlcNAc)5 (Man)3 (Asn)1 => (GlcNAc)6 (Man)3 (Asn)1. Reaction R05991.
Step 6: (GlcNAc)6 (Man)3 (Asn)1 => (GlcNAc)7 (Man)3 (Asn)1. Reaction R05992.
Step 7: From the product of step 2: (GlcNAc)4 (Man)3 (Asn)1 => Core fucose. GDP-L-fucose + G00015 <=> GDP + Core fucose (R05988, EC 2.4.1.68). Catalysed by glycoprotein 6-alpha-L-fucosyltransferase: Fuct6 (139808862).
Step 8: Core fucose => (Gal)2 (GlcNAc)4 (LFuc)1 (Man)3 (Asn)1. Reaction R05989.
Step 9: (Gal)2 (GlcNAc)4 (LFuc)1 (Man)3 (Asn)1 => DS 3. Reaction R05990.

[Further reactions]
(Glc)3 (GlcNAc)2 (Man)9 (PP-Dol)1 + Protein asparagine => Dolichyl diphosphate + (Glc)3 (GlcNAc)2 (Man)9 (Asn)1. Protein asparagine + G00008 <=> Dolichyl diphosphate + G00009 (R05976, EC 2.4.99.18). Catalysed by dolichyl-diphosphooligosaccharide---protein glycosyltransferase subunit 4: 139820517; dolichyl-diphosphooligosaccharide---protein glycosyltransferase: Stt3a (139808389), Stt3b (139819697); dolichyl-diphosphooligosaccharide---protein glycosyltransferase subunit 1 (ribophorin I): 139819963; dolichyl-diphosphooligosaccharide---protein glycosyltransferase subunit 2 (ribophorin II): Ostdelta (139812350); dolichyl-diphosphooligosaccharide---protein glycosyltransferase subunit DAD1/OST2: Dad1 (139811938); dolichyl-diphosphooligosaccharide---protein glycosyltransferase subunit DDOST/WBP1: Ost48 (139816701); dolichyl-diphosphooligosaccharide---protein glycosyltransferase subunit MAGT1/TUSC3: Ostgamma (139810823); oligosaccharyltransferase complex subunit OSTC: 139823433; transmembrane protein 258: Kud (139822027); dolichyl-diphosphooligosaccharide--protein glycosyltransferase subunit KCP2: 139812761.
Dolichol => Dolichyl phosphate. CTP + Dolichol <=> CDP + Dolichyl phosphate (R01018, EC 2.7.1.108). Catalysed by dolichol kinase: Dolk (139817635).
GDP-mannose + Dolichyl phosphate => Dolichyl phosphate D-mannose. GDP-mannose + Dolichyl phosphate <=> GDP + Dolichyl phosphate D-mannose (R01009, EC 2.4.1.83). Catalysed by dolichol-phosphate mannosyltransferase: Dpm1 (139822111).
(GlcNAc)2 (Man)5 (Asn)1 => (GlcNAc)3 (Man)5 (Asn)1. UDP-N-acetyl-D-glucosamine + G00012 <=> UDP + G00013 (R05983, EC 2.4.1.101). Catalysed by alpha-1,3-mannosyl-glycoprotein beta-1,2-N-acetylglucosaminyltransferase: Mgat1 (139820702).
Dolichyl diphosphate => Dolichyl phosphate. Dolichyl diphosphate + H2O <=> Dolichyl phosphate + Orthophosphate (R01004, EC 3.6.1.43). Catalysed by dolichyldiphosphatase: 139815473.
Polyprenol => Dolichol. Dolichol + NADP+ <=> Polyprenol + NADPH + H+ (R12299, EC 1.3.1.94). Catalysed by 3-oxo-5-alpha-steroid 4-dehydrogenase 3 / polyprenol reductase: 139823197.
ditrans,polycis-Polyprenal => Dolichal. Dolichal + NADP+ <=> ditrans,polycis-Polyprenal + NADPH + H+ (R13444, EC 1.3.1.94). Catalysed by 3-oxo-5-alpha-steroid 4-dehydrogenase 3 / polyprenol reductase: 139823197.

[Interactions and regulation (reference wiring, genes placed by orthology)]
Alpha-man-ib is linked to 139809319 [MAN1A_C]/139810478 [MAN1A_C] (relation type not given).
139809319 [MAN1A_C]/139810478 [MAN1A_C] is linked to Mgat1 (relation type not given).

Name of this pathway: N-Glycan biosynthesis - Temnothorax longispinosus
KEGG pathway tln00510
Class: Metabolism > Glycan biosynthesis and metabolism

[Modules complete in this genome]
N-glycosylation by oligosaccharyltransferase (M00072)
N-glycan precursor trimming (M00073)
